Organism: Flavobacterium columnare ATCC 49512. Proteins placed by automatic annotation (unreviewed entries).

Sub-pathway: FMN from riboflavin (ATP route)
Step 1 of 1: riboflavin kinase (EC 2.7.1.26); FAD synthase (EC 2.7.7.2). Genes: FCOL_10095 (G8X512)
  riboflavin + ATP = FMN + ADP + H(+) [RHEA:14357]
  FMN + ATP + H(+) = FAD + diphosphate [RHEA:17237]

Pathway: FMN biosynthesis (cofactor biosynthesis) in Flavobacterium columnare ATCC 49512.
